Organism: Paenibacillus wynnii. Proteins placed by automatic annotation (unreviewed entries).

Sub-pathway: D-glyceraldehyde 3-phosphate and glycerone phosphate from D-glucose
Step 2 of 4: glucose-6-phosphate isomerase (EC 5.3.1.9). Genes: PWYN_04675 (A0A098M9L1), PWYN_04680 (A0A098MB31), pgi (PWYN_06370, A0A098MBU2)
  alpha-D-glucose 6-phosphate = beta-D-fructose 6-phosphate [RHEA:11816]
Step 3 of 4: 6-phosphofructokinase (EC 2.7.1.11). Genes: pfkA (PWYN_17210, A0A098M3A0)
  beta-D-fructose 6-phosphate + ATP = beta-D-fructose 1,6-bisphosphate + ADP + H(+) [RHEA:16109]

Sub-pathway: D-glyceraldehyde 3-phosphate from glycerone phosphate
Step 1 of 1: triose-phosphate isomerase (EC 5.3.1.1). Genes: tpiA (PWYN_11135, A0A098MBA0)
  D-glyceraldehyde 3-phosphate = dihydroxyacetone phosphate [RHEA:18585]

Sub-pathway: pyruvate from D-glyceraldehyde 3-phosphate
Step 2 of 5: phosphoglycerate kinase (EC 2.7.2.3). Genes: pgk (PWYN_11140, A0A098MCY2)
  (2R)-3-phosphoglycerate + ATP = (2R)-3-phospho-glyceroyl phosphate + ADP [RHEA:14801]
Step 3 of 5: phosphoglycerate mutase (2,3-diphosphoglycerate-dependent) (EC 5.4.2.11); phosphoglycerate mutase (2,3-diphosphoglycerate-independent) (EC 5.4.2.12). Genes: gpmI (PWYN_11130, A0A098MBA4)
  (2R)-2-phosphoglycerate = (2R)-3-phosphoglycerate [RHEA:15901]
Step 4 of 5: phosphopyruvate hydratase (EC 4.2.1.11). Genes: eno (PWYN_11125, A0A098MCQ7)
  (2R)-2-phosphoglycerate = phosphoenolpyruvate + H2O [RHEA:10164]
Step 5 of 5: pyruvate kinase (EC 2.7.1.40). Genes: PWYN_16150 (A0A098M277)
  pyruvate + ATP = phosphoenolpyruvate + ADP + H(+) [RHEA:18157]

Pathway: glycolysis (carbohydrate degradation) in Paenibacillus wynnii.
